Polypeptide chain elongation in Oryza brachyantha

Class: Protein biosynthesis. Proteins placed by automatic annotation (unreviewed entries).

Other members. Genes: LOC102714994 (J3LQC1), OB04G27110 (J3LZY6), LOC102702150 (J3NAT7)
